Organism: Capsella rubella. PlantSEED functional roles with their genes and reactions; genes were assigned by protein similarity to curated Arabidopsis enzymes.

Dethiobiotin synthetase (EC 6.3.3.3)
  genes: Carubv10025883m
  ATP + CO2 + 7-8-Diaminononanoate <=> ADP + Phosphate + 3 H+ + Dethiobiotin
Adrenodoxin, mitochondrial ferredoxin
  genes: Carubv10005773m, Carubv10002021m
  2 S-Adenosyl-L-methionine + L-Cysteine + Dethiobiotin => L-Alanine + 2 L-Methionine + BIOT + 2 5'-Deoxyadenosine
Biotin synthase (EC 2.8.1.6)
  genes: Carubv10023426m
  2 S-Adenosyl-L-methionine + L-Cysteine + Dethiobiotin => L-Alanine + 2 L-Methionine + BIOT + 2 5'-Deoxyadenosine
Cysteine desulfurase (EC 2.8.1.7), IscS subfamily
  genes: Carubv10026372m
  2 S-Adenosyl-L-methionine + L-Cysteine + Dethiobiotin => L-Alanine + 2 L-Methionine + BIOT + 2 5'-Deoxyadenosine
8-amino-7-oxononanoate synthase (EC 2.3.1.47)
  genes: Carubv10001231m
  L-Alanine + H+ + Pimeloyl-CoA <=> CoA + CO2 + 8-Amino-7-oxononanoate
Adenosylmethionine-8-amino-7-oxononanoate aminotransferase (EC 2.6.1.62)
  genes: Carubv10025883m
  S-Adenosyl-L-methionine + 8-Amino-7-oxononanoate <=> 7-8-Diaminononanoate + S-Adenosyl-4-methylthio-2-oxobutanoate

PlantSEED subsystem: Biotin biosynthesis.
Class: Cofactors
MetaCyc pathways covered: biotin biosynthesis from 8-amino-7-oxononanoate I